# Other glycan degradation - Lactobacillus kullabergensis
KEGG pathway lkl00511
Organism: Lactobacillus kullabergensis (Prokaryotes > Bacteria > Bacilli > Lactobacillus)
Projected from a reference pathway through KEGG orthologs, so not all of it need apply to this organism.
Only part of this genome's gene assignments is listed here.
Class: Metabolism > Glycan biosynthesis and metabolism

Genes
DKL58_00510: alpha-L-fucosidase [K01206; EC 3.2.1.51]
DKL58_07705: alpha-L-fucosidase [K01206; EC 3.2.1.51]
